# Glyoxylate and dicarboxylate metabolism - Escherichia sp. E4742
KEGG pathway esz00630
Organism: Escherichia sp. E4742 (Prokaryotes > Bacteria > Enterobacteria > Escherichia)
Genes are placed on KEGG's reference pathway by orthology. The organism may not use every step.
Class: Metabolism > Carbohydrate metabolism

[Glyoxylate cycle (module M00012, complete in this genome)]
1) Acetyl-CoA + Oxaloacetate <=> Citrate. Citrate + CoA <=> Acetyl-CoA + H2O + Oxaloacetate (R00351, EC 2.3.3.1, 2.3.3.5). Catalysed by citrate synthase: gltA (FEM44_18005); 2-methylcitrate synthase: prpC (FEM44_16240).
2) Citrate <=> cis-Aconitate. Citrate <=> cis-Aconitate + H2O (R01325, EC 4.2.1.3). Catalysed by aconitate hydratase: acnA (FEM44_21440); aconitate hydratase 2 / 2-methylisocitrate dehydratase: acnB (FEM44_15065).
3) cis-Aconitate <=> Isocitrate. Isocitrate <=> cis-Aconitate + H2O (R01900, EC 4.2.1.3). Catalysed by aconitate hydratase: acnA; aconitate hydratase 2 / 2-methylisocitrate dehydratase: acnB.
4) Isocitrate => Glyoxylate. Isocitrate <=> Succinate + Glyoxylate (R00479, EC 4.1.3.1). Catalysed by isocitrate/methylisocitrate lyase: aceA (FEM44_11810).
5) Acetyl-CoA + Glyoxylate <=> (S)-Malate. (S)-Malate + CoA <=> Acetyl-CoA + H2O + Glyoxylate (R00472, EC 2.3.3.9). Catalysed by malate synthase: glcB (FEM44_05900), aceB (FEM44_11805).
6) (S)-Malate <=> Oxaloacetate. (S)-Malate + NAD+ <=> Oxaloacetate + NADH + H+ (R00342, EC 1.1.1.37). Catalysed by malate dehydrogenase: mdh (FEM44_07180).

[Further reactions]
- Acetyl-CoA => Acetoacetyl-CoA. 2 Acetyl-CoA <=> CoA + Acetoacetyl-CoA (R00238, EC 2.3.1.9). Catalysed by acetyl-CoA C-acetyltransferase: FEM44_04155.
- (R)-Methylmalonyl-CoA <=> Succinyl-CoA (R00833, EC 5.4.99.2). Catalysed by methylmalonyl-CoA mutase: scpA (FEM44_04460).
- 2-Phosphoglycolate => Glycolate. 2-Phosphoglycolate + H2O <=> Glycolate + Orthophosphate (R01334, EC 3.1.3.18). Catalysed by phosphoglycolate phosphatase: FEM44_07875.
- Glycolate + Oxygen <=> Glyoxylate + Hydrogen peroxide (R00475, EC 1.1.3.15). Catalysed by glycolate dehydrogenase FAD-linked subunit: glcD (FEM44_05920); glycolate dehydrogenase FAD-binding subunit: glcE (FEM44_05915); glycolate dehydrogenase iron-sulfur subunit: glcF (FEM44_05910).
- Hydrogen peroxide => Oxygen. 2 Hydrogen peroxide <=> Oxygen + 2 H2O (R00009, EC 1.11.1.6). Catalysed by catalase: katE (FEM44_23590).
- Glycine => L-Serine. 5,10-Methylenetetrahydrofolate + Glycine + H2O <=> Tetrahydrofolate + L-Serine (R00945, EC 2.1.2.1). Catalysed by glycine hydroxymethyltransferase: FEM44_02745.
- Hydroxypyruvate => D-Glycerate. D-Glycerate + NAD+ <=> Hydroxypyruvate + NADH + H+ (R01388, EC 1.1.1.81). Catalysed by glyoxylate/hydroxypyruvate/2-ketogluconate reductase: ghrB (FEM44_08945); glyoxylate/hydroxypyruvate reductase: ghrA (FEM44_20000).
- Hydroxypyruvate => D-Glycerate. D-Glycerate + NADP+ <=> Hydroxypyruvate + NADPH + H+ (R01392, EC 1.1.1.79, 1.1.1.81). Catalysed by glyoxylate/hydroxypyruvate/2-ketogluconate reductase: ghrB; glyoxylate/hydroxypyruvate reductase: ghrA.
- Glycine => Ammonia. Glycine + Tetrahydrofolate + NAD+ <=> 5,10-Methylenetetrahydrofolate + Ammonia + CO2 + NADH + H+ (R01221, EC 1.4.1.27). Catalysed by glycine cleavage system P protein (glycine dehydrogenase): gcvP (FEM44_04385); dihydrolipoyl dehydrogenase: lpdA (FEM44_15055); glycine cleavage system T protein (aminomethyltransferase): gcvT (FEM44_04395); glycine cleavage system H protein: gcvH (FEM44_04390).
- L-Glutamate => L-threo-3-Methylaspartate. L-threo-3-Methylaspartate <=> L-Glutamate (R00262, EC 5.4.99.1). Catalysed by methylaspartate mutase sigma subunit: FEM44_18125; methylaspartate mutase epsilon subunit: FEM44_18115.
- L-threo-3-Methylaspartate => Mesaconate. L-threo-3-Methylaspartate <=> Mesaconate + Ammonia (R03696, EC 4.3.1.2). Catalysed by methylaspartate ammonia-lyase: FEM44_18110.
- Glyoxylate => 2-Hydroxy-3-oxopropanoate. 2 Glyoxylate <=> 2-Hydroxy-3-oxopropanoate + CO2 (R00013, EC 4.1.1.47). Catalysed by tartronate-semialdehyde synthase: gcl (FEM44_17110).
- Formate <=> CO2. Formate + NAD+ <=> H+ + CO2 + NADH (R00519, EC 1.17.1.9). Catalysed by formate dehydrogenase major subunit: fdnG (FEM44_09135); formate dehydrogenase iron-sulfur subunit: fdxH (FEM44_09140); formate dehydrogenase subunit gamma: fdoI (FEM44_09145).
- Glycolaldehyde <=> Glycolate. Glycolaldehyde + NAD+ + H2O <=> Glycolate + NADH + H+ (R01333, EC 1.2.1.21). Catalysed by lactaldehyde dehydrogenase / glycolaldehyde dehydrogenase: aldA (FEM44_22180).
- Glycolate <=> Glyoxylate. Glycolate + NADP+ <=> Glyoxylate + NADPH + H+ (R00465, EC 1.1.1.79). Catalysed by glyoxylate/hydroxypyruvate/2-ketogluconate reductase: ghrB; glyoxylate/hydroxypyruvate reductase: ghrA.
- Glycolate => Glyoxylate. Glycolate + Acceptor <=> Glyoxylate + Reduced acceptor (R00476, EC 1.1.99.14). Catalysed by glycolate dehydrogenase FAD-linked subunit: glcD; glycolate dehydrogenase FAD-binding subunit: glcE; glycolate dehydrogenase iron-sulfur subunit: glcF.
- L-Glutamate => L-Glutamine. ATP + L-Glutamate + Ammonia <=> ADP + Orthophosphate + L-Glutamine (R00253, EC 6.3.1.2). Catalysed by glutamine synthetase: FEM44_09255.
- Hydroxypyruvate <=> 2-Hydroxy-3-oxopropanoate (R01394, EC 5.3.1.22). Catalysed by hydroxypyruvate isomerase: FEM44_17115.
- D-Glycerate <=> 2-Hydroxy-3-oxopropanoate. D-Glycerate + NAD+ <=> 2-Hydroxy-3-oxopropanoate + NADH + H+ (R01745, EC 1.1.1.60). Catalysed by 2-hydroxy-3-oxopropionate reductase: glxR (FEM44_17120).
- D-Glycerate <=> 2-Hydroxy-3-oxopropanoate. D-Glycerate + NADP+ <=> 2-Hydroxy-3-oxopropanoate + NADPH + H+ (R01747, EC 1.1.1.60). Catalysed by 2-hydroxy-3-oxopropionate reductase: glxR.
- D-Glycerate => 2-Phospho-D-glycerate. D-Glycerate + ATP <=> 2-Phospho-D-glycerate + ADP (R08572, EC 2.7.1.165). Catalysed by glycerate 2-kinase: glxK (FEM44_17140).
- Acetate => Acetyl-CoA. ATP + Acetate + CoA <=> AMP + Diphosphate + Acetyl-CoA (R00235, EC 6.2.1.1). Catalysed by acetyl-CoA synthetase: acs (FEM44_12215).
- 4-Hydroxy-2-oxoglutarate <=> Pyruvate + Glyoxylate (R00470, EC 4.1.3.42). Catalysed by 2-dehydro-3-deoxyphosphogluconate aldolase / (4S)-4-hydroxy-2-oxoglutarate aldolase: FEM44_24155.
- N-Formylderivatives => Formate. 10-Formyltetrahydrofolate + H2O <=> Formate + Tetrahydrofolate (R00944, EC 3.5.1.10). Catalysed by formyltetrahydrofolate deformylase: purU (FEM44_21215).
- Ethylene glycol <=> Glycolaldehyde. Ethylene glycol + NAD+ <=> Glycolaldehyde + NADH + H+ (R01781, EC 1.1.1.77). Catalysed by lactaldehyde reductase: fucO (FEM44_03875).
- meso-Tartaric acid <=> 2-Hydroxy-3-oxosuccinate. meso-Tartaric acid + NAD+ <=> 2-Hydroxy-3-oxosuccinate + NADH + H+ (R02545, EC 1.1.1.93). Catalysed by tartrate dehydrogenase/decarboxylase / D-malate dehydrogenase: dmlA (FEM44_23890).
- (R,R)-Tartaric acid <=> 2-Hydroxy-3-oxosuccinate. (R,R)-Tartaric acid + NAD+ <=> 2-Hydroxy-3-oxosuccinate + NADH + H+ (R06180, EC 1.1.1.93). Catalysed by tartrate dehydrogenase/decarboxylase / D-malate dehydrogenase: dmlA.

[Modules complete in this genome]
- Glyoxylate cycle (M00012)
- Glycine cleavage system (M00621)
